MapMan bin: Chromatin organisation > post-translational histone modification > histone phosphorylation > protein kinase (Haspin)
Species: Fragaria vesca
Database: MapMan bin assignment (PLAZA 5.0)
Identifier: 12.3.5.3
Parent bin: Chromatin organisation > post-translational histone modification > histone phosphorylation

Genes assigned to this bin (1):
- FvH4_6g08390
